Sucrose biosynthesis in Rhodamnia argentea

Class: Glycan biosynthesis. Proteins placed by automatic annotation (unreviewed entries).

Sub-pathway: sucrose from D-fructose 6-phosphate and UDP-alpha-D-glucose
Step 1 of 2: sucrose-phosphate synthase (EC 2.4.1.14). Genes: LOC115728649 (A0A8B8MY52), LOC115743402 (A0A8B8PHU3), LOC115753989 (A0A8B8QNV0)
  beta-D-fructose 6-phosphate + UDP-alpha-D-glucose = sucrose 6(F)-phosphate + UDP + H(+) [RHEA:22172]
Step 2 of 2: sucrose-phosphate phosphatase (EC 3.1.3.24). Genes: LOC115726668 (A0A8B8MPL3), LOC115749732 (A0A8B8Q644)
  sucrose 6(F)-phosphate + H2O = sucrose + phosphate [RHEA:19289]
